Phospholipid metabolism in Magnetospirillum moscoviense

Class: Lipid metabolism. Proteins placed by automatic annotation (unreviewed entries).

Member: acyl phosphate:glycerol-3-phosphate acyltransferase (EC 2.3.1.275). Genes: plsY (A6A05_02530, A0A178MJM8)
  an acyl phosphate + sn-glycerol 3-phosphate = a 1-acyl-sn-glycero-3-phosphate + phosphate [RHEA:34075]
Member: phosphate acyltransferase (EC 2.3.1.274). Genes: plsX (A6A05_12170, A0A178MR93)
  a fatty acyl-[ACP] + phosphate = an acyl phosphate + holo-[ACP] [RHEA:42292]
